Organism: Nocardioides szechwanensis. Proteins placed by automatic annotation (unreviewed entries).

Member: pyridoxal 5'-phosphate synthase (glutamine hydrolyzing) (EC 4.3.3.6). Genes: pdxS (SAMN05192576_3378, A0A1H0GXF8)
  aldehydo-D-ribose 5-phosphate + D-glyceraldehyde 3-phosphate + L-glutamine = pyridoxal 5'-phosphate + L-glutamate + phosphate + 3 H2O + H(+) [RHEA:31507]
Member: pyridoxal 5'-phosphate synthase (glutamine hydrolyzing) (EC 4.3.3.6); glutaminase (EC 3.5.1.2). Genes: pdxT (SAMN05192576_3370, A0A1H0GWS7)
  aldehydo-D-ribose 5-phosphate + D-glyceraldehyde 3-phosphate + L-glutamine = pyridoxal 5'-phosphate + L-glutamate + phosphate + 3 H2O + H(+) [RHEA:31507]
  L-glutamine + H2O = L-glutamate + NH4(+) [RHEA:15889]

Pathway: pyridoxal 5'-phosphate biosynthesis (cofactor biosynthesis) in Nocardioides szechwanensis.
